KBase model GCF_000953535.1: Vitamin B6 metabolism
Organism: Fermentimonas caenicola
9 reactions and 8 genes.
The model file names no subsystems; reactions are grouped by the subsystem or pathway that their identifiers have in BiGG, VMH, KEGG or MetaCyc, so a group may be only a fragment of its pathway.

1. pyridoxine 5'-phosphate synthase (rxn04070_c0), EC 2.6.99.2
   1-deoxy-D-xylulose5-phosphate + 3-Amino-2-oxopropyl phosphate => 2 H2O + Phosphate + H+ + Pyridoxine phosphate  (cytosol)
   Genes: ING2E5B_RS07695

2. Pyridoxine 5-phosphate:oxygen oxidoreductase (deaminating) (rxn00209_c0), EC 1.4.3.5
   O2 + Pyridoxine phosphate => Pyridoxal phosphate + H2O2  (cytosol)
   Genes: ING2E5B_RS10535 and ING2E5B_RS02130

3. D-erythrose 4-phosphate:NAD+ oxidoreductase (rxn01331_c0), EC 1.2.1.72
   H2O + NAD + D-Erythrose4-phosphate => NADH + 2 H+ + 4-Phosphoerythronate  (cytosol)
   Genes: ING2E5B_RS04285

4. 4-phospho-D-erythronate:NAD+ 2-oxidoreductase (rxn02939_c0), EC 1.1.1.290
   NAD + 4-Phosphoerythronate <=> NADH + H+ + 2-Oxo-3-hydroxy-4-phosphobutanoate  (cytosol)
   Genes: ING2E5B_RS05290

5. O-Phospho-4-hydroxy-L-threonine:2-oxoglutarate aminotransferase (rxn03445_c0), EC 2.6.1.52
   2-Oxoglutarate + 4-(Phosphonooxy)-threonine <=> L-Glutamate + 2-Oxo-3-hydroxy-4-phosphobutanoate  (cytosol)
   Genes: ING2E5B_RS01575

6. Pyridoxamine-5'-phosphate:oxygen oxidoreductase (deaminating) (rxn00208_c0), EC 1.4.3.5
   H2O + O2 + Pyridoxamine phosphate => NH3 + Pyridoxal phosphate + H2O2  (cytosol)
   Genes: ING2E5B_RS10535 and ING2E5B_RS02130

7. NAD-dependent threonine 4-phosphate dehydrogenase (rxn03951_c0), EC 1.1.1.262
   NAD + 4-(Phosphonooxy)-threonine <=> NADH + H+ + 2-Amino-3-oxo-4-phosphonooxybutyrate  (cytosol)
   Genes: ING2E5B_RS03570

8. O-Phospho-4-hydroxy-L-threonine phospho-lyase (adding water) (rxn03446_c0), EC 4.2.3.1
   H2O + 4-(Phosphonooxy)-threonine => Phosphate + 4-Hydroxy-L-threonine  (cytosol)
   Genes: ING2E5B_RS10890

9. Pyridoxal 5-phosphate synthase (rxn05144_c0)
   L-Glutamine + Glyceraldehyde3-phosphate + D-Ribulose5-phosphate => 3 H2O + Phosphate + Pyridoxal phosphate + L-Glutamate + H+  (cytosol)